A KEGG organism pathway
Organism: Saccharopolyspora sp. ASAGF58 (Prokaryotes > Bacteria > Actinomycetota > Saccharopolyspora)
The steps and any description are KEGG's general ones. This genome's genes are matched to them by orthology.

[Reaction sequence 1]
1. Pantothenate => D-4'-Phosphopantothenate. ATP + Pantothenate <=> ADP + D-4'-Phosphopantothenate (R03018, EC 2.7.1.33). Catalysed by type I pantothenate kinase: FDZ84_03175; type III pantothenate kinase: FDZ84_13880.
2. D-4'-Phosphopantothenate => (R)-4'-Phosphopantothenoyl-L-cysteine. CTP + D-4'-Phosphopantothenate + L-Cysteine <=> CMP + Diphosphate + (R)-4'-Phosphopantothenoyl-L-cysteine (R04231, EC 6.3.2.5). Catalysed by phosphopantothenoylcysteine decarboxylase / phosphopantothenate---cysteine ligase: coaBC (FDZ84_02600).
3. (R)-4'-Phosphopantothenoyl-L-cysteine => Pantetheine 4'-phosphate. (R)-4'-Phosphopantothenoyl-L-cysteine <=> Pantetheine 4'-phosphate + CO2 (R03269, EC 4.1.1.36). Catalysed by phosphopantothenoylcysteine decarboxylase / phosphopantothenate---cysteine ligase: coaBC.
4. Pantetheine 4'-phosphate <=> Dephospho-CoA. ATP + Pantetheine 4'-phosphate <=> Diphosphate + Dephospho-CoA (R03035, EC 2.7.7.3). Catalysed by pantetheine-phosphate adenylyltransferase: coaD (FDZ84_05550).
5. Dephospho-CoA => CoA. ATP + Dephospho-CoA <=> ADP + CoA (R00130, EC 2.7.1.24). Catalysed by dephospho-CoA kinase: FDZ84_22460.

[Reaction sequence 2 (genes listed for only part of it)]
1. L-Valine <=> 3-Methyl-2-oxobutanoic acid. L-Valine + 2-Oxoglutarate <=> 3-Methyl-2-oxobutanoic acid + L-Glutamate (R01214, EC 2.6.1.42). Catalysed by branched-chain amino acid aminotransferase: FDZ84_02455, FDZ84_20745, FDZ84_30695.
2. 3-Methyl-2-oxobutanoic acid => 2-Dehydropantoate. 5,10-Methylenetetrahydrofolate + 3-Methyl-2-oxobutanoic acid + H2O <=> Tetrahydrofolate + 2-Dehydropantoate (R01226, EC 2.1.2.11). Catalysed by 3-methyl-2-oxobutanoate hydroxymethyltransferase: panB (FDZ84_20535).
3. 2-Dehydropantoate <=> (R)-Pantoate. Reaction R02472. No gene is listed for this step.
4. New starting compound: L-Aspartate => beta-Alanine. L-Aspartate <=> beta-Alanine + CO2 (R00489, EC 4.1.1.11). Catalysed by aspartate 1-decarboxylase: FDZ84_13875.
5. (R)-Pantoate + beta-Alanine => Pantothenate. ATP + (R)-Pantoate + beta-Alanine <=> AMP + Diphosphate + Pantothenate (R02473, EC 6.3.2.1). Catalysed by pantoate--beta-alanine ligase: FDZ84_13870.

[Further reactions]
- 3-Aminopropanal => beta-Alanine. 3-Aminopropanal + NAD+ + H2O <=> beta-Alanine + NADH + H+ (R00904, EC 1.2.1.3). Catalysed by aldehyde dehydrogenase (NAD+): FDZ84_07810, FDZ84_22390, FDZ84_24010, FDZ84_27930.
- CoA + Apo-[acyl-carrier protein] => Acyl-carrier protein + Adenosine 3',5'-bisphosphate. CoA + Apo-[acyl-carrier protein] <=> Adenosine 3',5'-bisphosphate + Acyl-carrier protein (R01625, EC 2.7.8.7). Catalysed by enterobactin synthetase component D / holo-[acyl-carrier protein] synthase: FDZ84_36915.
- Acyl-carrier protein => Pantetheine 4'-phosphate + Apo-[acyl-carrier protein]. Acyl-carrier protein + H2O <=> Pantetheine 4'-phosphate + Apo-[acyl-carrier protein] (R01623, EC 3.1.4.14). Catalysed by [acyl-carrier-protein] phosphodiesterase: FDZ84_36910.
- Pyruvate => (S)-2-Acetolactate. (S)-2-Acetolactate + CO2 <=> 2 Pyruvate (R00226, EC 2.2.1.6). Catalysed by acetolactate synthase I/II/III large subunit: FDZ84_00125, FDZ84_05805, FDZ84_23990, FDZ84_27945, FDZ84_28945, FDZ84_35170; acetolactate synthase I/III small subunit: ilvN (FDZ84_05800).
- (S)-2-Acetolactate => (R)-2,3-Dihydroxy-3-methylbutanoate. (R)-2,3-Dihydroxy-3-methylbutanoate + NADP+ <=> (S)-2-Acetolactate + NADPH + H+ (R04439, EC 1.1.1.86). Catalysed by ketol-acid reductoisomerase: ilvC (FDZ84_05795).
- (R)-2,3-Dihydroxy-3-methylbutanoate => 3-Methyl-2-oxobutanoic acid. (R)-2,3-Dihydroxy-3-methylbutanoate <=> 3-Methyl-2-oxobutanoic acid + H2O (R04441, EC 4.2.1.9). Catalysed by dihydroxy-acid dehydratase: ilvD (FDZ84_05815), ilvD (FDZ84_18005).
- 5,6-Dihydrouracil => 3-Ureidopropionate. 5,6-Dihydrouracil + H2O <=> 3-Ureidopropionate (R02269, EC 3.5.2.2). Catalysed by dihydropyrimidinase: hydA (FDZ84_23980), hydA (FDZ84_31960), hydA (FDZ84_34115).
- 3-Ureidopropionate => beta-Alanine. 3-Ureidopropionate + H2O <=> beta-Alanine + CO2 + Ammonia (R00905, EC 3.5.1.6). Catalysed by beta-ureidopropionase: FDZ84_31970; beta-ureidopropionase / N-carbamoyl-L-amino-acid hydrolase: FDZ84_06905, FDZ84_26335, FDZ84_34060, FDZ84_35540, FDZ84_37075.
- Pantetheine => Pantetheine 4'-phosphate. ATP + Pantetheine <=> ADP + Pantetheine 4'-phosphate (R02971, EC 2.7.1.33). Catalysed by type I pantothenate kinase: FDZ84_03175; type III pantothenate kinase: FDZ84_13880.
- N-((R)-Pantothenoyl)-L-cysteine => (R)-4'-Phosphopantothenoyl-L-cysteine. ATP + N-((R)-Pantothenoyl)-L-cysteine <=> ADP + (R)-4'-Phosphopantothenoyl-L-cysteine (R04391, EC 2.7.1.33). Catalysed by type I pantothenate kinase: FDZ84_03175; type III pantothenate kinase: FDZ84_13880.

This pathway is Pantothenate and CoA biosynthesis - Saccharopolyspora sp. ASAGF58.
KEGG pathway sacg00770
Class: Metabolism > Metabolism of cofactors and vitamins

[Modules complete in this genome]
- Valine/isoleucine biosynthesis, pyruvate => valine / 2-oxobutanoate => isoleucine (M00019)
- Coenzyme A biosynthesis, pantothenate => CoA (M00120)
